LOC107424569 targets
Ziziphus jujuba, PlantRegMap

Product: bZIP transcription factor 11
Method: promoter motif matches that lie in conserved elements or pass the FunTFBS conservation filter

Targets with a functional binding site (FunTFBS) (85):
LOC107406408, LOC107413930, LOC107422839, LOC107413638, LOC107414179, LOC107412798, LOC107414998, LOC107426297, LOC107435096, LOC107418917, LOC107422675, LOC107411178, LOC107424453, LOC107426146, LOC107426740, LOC107435673, LOC107419396, LOC107429011, LOC107433876, LOC107405577, LOC107420787, LOC107423481, LOC107418252, LOC107422676, LOC107425911,
LOC107419486, LOC107433951, LOC107416864, LOC107432368, LOC107427284, LOC107413944, LOC107406289, LOC107430085, LOC107430632, LOC107409453, LOC107424599, LOC107404747, LOC107424945, LOC107419010, LOC107431432, LOC107407473, LOC107421097, LOC107405503, LOC107419488, LOC107420135, LOC107405882, LOC107403314, LOC107428241, LOC107418983, LOC107422341,
LOC107413196, LOC107404749, LOC107414609, LOC107430964, LOC107412846, LOC107420811, LOC107432372, LOC107426881, LOC107420053, LOC107424811, LOC107414014, LOC107403756, LOC107413755, LOC107424276, LOC107410557, LOC107414013, LOC107423172, LOC107420936, LOC107429283, LOC107418041, LOC107421599, LOC107432241, LOC107424581, LOC107418530, LOC107420072,
LOC107404515, LOC107428090, LOC107428503, LOC107410839, LOC107426786, LOC107420220, LOC107418964, LOC107404980, LOC107420255, LOC107406165

Targets with a motif in a conserved element (183):
LOC107403443, LOC107403473, LOC107403892, LOC107403983, LOC107404190, LOC107404242, LOC107404534, LOC107404697, LOC107404704, LOC107404779, LOC107405038, LOC107405286, LOC107405310, LOC107405813, LOC107406014, LOC107406318, LOC107406401, LOC107406442, LOC107406454, LOC107406509, LOC107406524, LOC107406531, LOC107406547, LOC107406856, LOC107407022,
LOC107407024, LOC107407177, LOC107407389, LOC107408479, LOC107409608, LOC107410225, LOC107410284, LOC107410299, LOC107410562, LOC107410604, LOC107410754, LOC107411014, LOC107411057, LOC107411166, LOC107411529, LOC107411615, LOC107411766, LOC107412021, LOC107412242, LOC107412530, LOC107412627, LOC107412713, LOC107413107, LOC107413166, LOC107413346,
LOC107413369, LOC107413431, LOC107413529, LOC107413573, LOC107413660, LOC107414022, LOC107414089, LOC107414572, LOC107414612, LOC107414839, LOC107414861, LOC107415073, LOC107415193, LOC107415566, LOC107415576, LOC107416181, LOC107416270, LOC107416337, LOC107416516, LOC107416539, LOC107416554, LOC107417007, LOC107417125, LOC107417348, LOC107417413,
LOC107417745, LOC107418190, LOC107419173, LOC107419565, LOC107419765, LOC107419776, LOC107419839, LOC107420108, LOC107420142, LOC107420455, LOC107420482, LOC107420934, LOC107421010, LOC107421201, LOC107421309, LOC107421313, LOC107421570, LOC107421690, LOC107421692, LOC107421995, LOC107422472, LOC107422473, LOC107422616, LOC107423055, LOC107423108,
LOC107423308, LOC107423359, LOC107423363, LOC107423392, LOC107423506, LOC107423713, LOC107423718, LOC107423733, LOC107423796, LOC107423833, LOC107424670, LOC107424725, LOC107424836, LOC107425053, LOC107425168, LOC107425318, LOC107425429, LOC107425633, LOC107425802, LOC107425830, LOC107425980, LOC107425989, LOC107426569, LOC107426766, LOC107426774,
LOC107427085, LOC107427248, LOC107427479, LOC107427483, LOC107427577, LOC107427739, LOC107427741, LOC107428041, LOC107428312, LOC107428373, LOC107428711, LOC107428853, LOC107429135, LOC107429277, LOC107429456, LOC107429649, LOC107429923, LOC107430055, LOC107430212, LOC107430387, LOC107430803, LOC107430812, LOC107430875, LOC107431801, LOC107431836,
LOC107431949, LOC107432189, LOC107432195, LOC107432343, LOC107432380, LOC107432745, LOC107432767, LOC107432796, LOC107432850, LOC107432875, LOC107432897, LOC107432941, LOC107432976, LOC107433221, LOC107433847, LOC107434077, LOC107434135, LOC107434209, LOC107434239, LOC107434626, LOC107434668, LOC107434807, LOC107435148, LOC107435321, LOC107435347,
LOC107435416, LOC107435490, LOC107435549, LOC107435610, LOC107435648, LOC107435651, LOC107435717, TRNAM-CAU
